# Cyanoamino acid metabolism - Clostridium fermenticellae
KEGG pathway cfer00460
Organism: Clostridium fermenticellae (Prokaryotes > Bacteria > Clostridia > Clostridium)
Genes are placed on KEGG's reference pathway by orthology. The organism may not use every step.
Class: Metabolism > Metabolism of other amino acids

Reactions
  alpha-Aminopropiononitrile => Alanine. alpha-Aminopropiononitrile + 2 H2O <=> Alanine + Ammonia (R03542, EC 3.5.5.1). Catalysed by nitrilase: D4Z93_09620.
  gamma-Amino-gamma-cyanobutanoate => Glutamate. gamma-Amino-gamma-cyanobutanoate + 2 H2O <=> Glutamate + Ammonia (R01887, EC 3.5.5.1). Catalysed by nitrilase: D4Z93_09620.
  L-Asparagine => L-Aspartate. L-Asparagine + H2O <=> L-Aspartate + Ammonia (R00485, EC 3.5.1.1). Catalysed by L-asparaginase: D4Z93_01605.
  3-Cyano-L-alanine => gamma-Glutamyl-beta-cyanoalanine. 3-Cyano-L-alanine + L-Glutamate <=> gamma-Glutamyl-beta-cyanoalanine + H2O (R03970, EC 2.3.2.2). Catalysed by gamma-glutamyltranspeptidase / glutathione hydrolase: ggt (D4Z93_06685).
  3-Aminopropiononitrile => gamma-Glutamyl-beta-aminopropiononitrile. 3-Aminopropiononitrile + L-Glutamate <=> gamma-Glutamyl-beta-aminopropiononitrile + H2O (R03971, EC 2.3.2.2). Catalysed by gamma-glutamyltranspeptidase / glutathione hydrolase: ggt.
  Glycine <=> L-Serine. 5,10-Methylenetetrahydrofolate + Glycine + H2O <=> Tetrahydrofolate + L-Serine (R00945, EC 2.1.2.1). Catalysed by glycine hydroxymethyltransferase: D4Z93_11720.
